Organism: Cenchrus purpureus
Source: MapMan bin assignment (PLAZA 5.0)

Subgroup 1 (3):
GWHGAORA007189, GWHGAORA007230, GWHGAORA048604

MapMan bin: Protein homeostasis > ubiquitin-proteasome system > ubiquitin-fold protein conjugation > URM conjugation
Identifier: 19.2.2.7
Parent bin: Protein homeostasis > ubiquitin-proteasome system > ubiquitin-fold protein conjugation
Child terms with annotated genes: Protein homeostasis > ubiquitin-proteasome system > ubiquitin-fold protein conjugation > URM conjugation > ubiquitin-fold protein (URM1) (3)
